Organism: Streptomyces montanus. Proteins placed by automatic annotation (unreviewed entries).

Sub-pathway: AMP from ADP
Step 1 of 1: adenylate kinase (EC 2.7.4.3). Genes: adk (FE633_12115, A0A5R9FPP8)
  AMP + ATP = 2 ADP [RHEA:12973]

Sub-pathway: AMP from adenine
Step 1 of 1: adenine phosphoribosyltransferase (EC 2.4.2.7). Genes: apt (FE633_27050, A0A5R9FM55)
  AMP + diphosphate = 5-phospho-alpha-D-ribose 1-diphosphate + adenine [RHEA:16609]

Pathway: AMP biosynthesis via salvage pathway (purine metabolism) in Streptomyces montanus.
